One subsystem of 1577792.3 (emmamglass/ProbioticsAndWomensHealth), a genome-scale metabolic model of Terrisporobacter othiniensis: 6 reactions and 7 genes.
The model file names no subsystems; reactions are grouped by the subsystem or pathway that their identifiers have in BiGG, VMH, KEGG or MetaCyc, so a group may be only a fragment of its pathway.
Gene identifiers with a prefix, such as cdf:CD630_10030, appear to be sequence matches in KEGG and can belong to other species.

reaction | equation | compartment | EC | gene rule | PMID
Fumarate Hydratase | L-Malate <=> Fumarate + H2O | cytosol | 4.2.1.2 | cdf:CD630_10030 or cdf:CD630_10040 | -
Complex_II | Succinate + Q <=> Fumarate + QH2 | cytosol | 1.3.5.1 | gfe:Gferi_05280 or pxv:FXF36_03685 | -
Pyruvic Carboxylase | ATP + Pyruvate + H2CO3 => ADP + Phosphate + Oxaloacetate + H+ | cytosol | 6.4.1.1 | cdf:CD630_00210 | -
Aconitate Hydratase | Citrate <=> H2O + cis-Aconitate | cytosol | 4.2.1.3, 4.2.1.4 | cdf:CD630_08330 | -
Aconitate Hydratase, Cytoplasmic, Putative / Citrate Hydro-Lyase/Aconitase, Putative | cis-Aconitate + H2O <=> Isocitrate | cytosol | 4.2.1.3 | cdf:CD630_08330 | -
Isocitrate dehydrogenase (NAD+) | Isocitrate + NAD => NADH + CO2 + 2-Oxoglutarate | cytosol | 1.1.1.286, 1.1.1.41 | cdc:CD196_0783 | -

Genes: cdf:CD630_10030, cdf:CD630_10040, cdc:CD196_0783, cdf:CD630_00210, gfe:Gferi_05280, pxv:FXF36_03685, cdf:CD630_08330

Subsystem: Citrate cycle (TCA cycle)